Organism: Noviherbaspirillum galbum. Proteins placed by automatic annotation (unreviewed entries).

Member: glycerol-3-phosphate dehydrogenase [NAD(P)(+)] (EC 1.1.1.94); glycerol-3-phosphate dehydrogenase (NAD(+)) (EC 1.1.1.8). Genes: gpsA (G3574_09735, A0A6B3SUP9)
  sn-glycerol 3-phosphate + NAD(+) = dihydroxyacetone phosphate + NADH + H(+) [RHEA:11092]
  sn-glycerol 3-phosphate + NADP(+) = dihydroxyacetone phosphate + NADPH + H(+) [RHEA:11096]

Pathway: glycerophospholipid metabolism (membrane lipid metabolism) in Noviherbaspirillum galbum.
